UDP-N-acetyl-alpha-D-glucosamine biosynthesis in Acanthaster planci

Class: Nucleotide-sugar biosynthesis. Proteins placed by automatic annotation (unreviewed entries).

Sub-pathway: N-acetyl-alpha-D-glucosamine 1-phosphate from alpha-D-glucosamine 6-phosphate (route I)
Step 1 of 2: glucosamine-phosphate N-acetyltransferase (EC 2.3.1.4). Genes: LOC110982904 (A0A8B7YXZ9)
  D-glucosamine 6-phosphate + acetyl-CoA = N-acetyl-D-glucosamine 6-phosphate + CoA + H(+) [RHEA:10292]
Step 2 of 2: phosphoacetylglucosamine mutase (EC 5.4.2.3). Genes: LOC110983063 (A0A8B7YWH0)
  N-acetyl-alpha-D-glucosamine 1-phosphate = N-acetyl-D-glucosamine 6-phosphate [RHEA:23804]

Sub-pathway: alpha-D-glucosamine 6-phosphate from D-fructose 6-phosphate
Step 1 of 1: glutamine--fructose-6-phosphate transaminase (isomerizing) (EC 2.6.1.16). Genes: LOC110985274 (A0A8B7Z9D3)
  D-fructose 6-phosphate + L-glutamine = D-glucosamine 6-phosphate + L-glutamate [RHEA:13237]
